Pathway: Bacterial chemotaxis - Phycicoccus sp. HDW14
KEGG pathway phw02030
Organism: Phycicoccus sp. HDW14 (Prokaryotes > Bacteria > Actinomycetota > Phycicoccus)
Genes are placed on KEGG's reference pathway by orthology. The organism may not use every step.
Class: Cellular Processes > Cell motility

Interactions and regulation (reference wiring, genes placed by orthology):
- Key: -> activation, -| inhibition, => induced expression, =| repressed expression, --- binding, -+- dissociation, ..> indirect effect, -/- lost interaction, ... state change.
- D-Ribose -> G7075_10870 [rbsB]

Genes:
- G7075_10870: ABC transporter substrate-binding protein [K10439]
- fliG (G7075_13670): flagellar motor switch protein FliG [K02410]
- G7075_13605: flagellar motor switch protein FliM [K02416]
- fliN (G7075_13600): flagellar motor switch protein FliN [K02417]
- G7075_13625: motility protein
